Organism: Lates calcarifer. Proteins placed by automatic annotation (unreviewed entries).

Member: molybdopterin synthase (EC 2.8.1.12). Genes: MOCS2 (A0A4W6CQW3)
  2 [molybdopterin-synthase sulfur-carrier protein]-C-terminal-Gly-aminoethanethioate + cyclic pyranopterin phosphate + H2O = molybdopterin + 2 [molybdopterin-synthase sulfur-carrier protein]-C-terminal Gly-Gly + 2 H(+) [RHEA:26333]
Member: molybdopterin molybdotransferase (EC 2.10.1.1); molybdopterin adenylyltransferase (EC 2.7.7.75). Genes: GPHN (A0A4W6BZ38)
  adenylyl-molybdopterin + molybdate = Mo-molybdopterin + AMP + H(+) [RHEA:35047]
  molybdopterin + ATP + H(+) = adenylyl-molybdopterin + diphosphate [RHEA:31331]
Member: molybdopterin-synthase adenylyltransferase (EC 2.7.7.80); molybdopterin synthase sulfurtransferase (EC 2.8.1.11). Genes: MOCS3 (A0A4W6DZH4)
  [molybdopterin-synthase sulfur-carrier protein]-C-terminal Gly-Gly + ATP + H(+) = [molybdopterin-synthase sulfur-carrier protein]-C-terminal Gly-Gly-AMP + diphosphate [RHEA:43616]
  [molybdopterin-synthase sulfur-carrier protein]-C-terminal Gly-Gly-AMP + S-sulfanyl-L-cysteinyl-[cysteine desulfurase] + AH2 = [molybdopterin-synthase sulfur-carrier protein]-C-terminal-Gly-aminoethanethioate + L-cysteinyl-[cysteine desulfurase] + A + AMP + 2 H(+) [RHEA:48612]
Member: cyclic pyranopterin monophosphate synthase (EC 4.6.1.17); GTP 3',8-cyclase (EC 4.1.99.22). Genes: MOCS1 (A0A4W6CFH4)
  (8S)-3',8-cyclo-7,8-dihydroguanosine 5'-triphosphate = cyclic pyranopterin phosphate + diphosphate [RHEA:49580]
  GTP + AH2 + S-adenosyl-L-methionine = (8S)-3',8-cyclo-7,8-dihydroguanosine 5'-triphosphate + 5'-deoxyadenosine + L-methionine + A + H(+) [RHEA:49576]

Pathway: molybdopterin biosynthesis (cofactor biosynthesis) in Lates calcarifer.
